CDP-diacylglycerol biosynthesis in Legionella spiritensis

Class: Phospholipid metabolism. Proteins placed by automatic annotation (unreviewed entries).

Sub-pathway: CDP-diacylglycerol from sn-glycerol 3-phosphate
Step 3 of 3: phosphatidate cytidylyltransferase (EC 2.7.7.41). Genes: Lspi_0300 (A0A0W0ZA16)
  a 1,2-diacyl-sn-glycero-3-phosphate + CTP + H(+) = a CDP-1,2-diacyl-sn-glycerol + diphosphate [RHEA:16229]
